L-leucine biosynthesis in Clostridium neonatale

Class: Amino-acid biosynthesis. Proteins placed by automatic annotation (unreviewed entries).

Sub-pathway: L-leucine from 3-methyl-2-oxobutanoate
Step 1 of 4: 2-isopropylmalate synthase (EC 2.3.3.13). Genes: leuA (CQ394_04160, A0A2A7MGT9)
  3-methyl-2-oxobutanoate + acetyl-CoA + H2O = (2S)-2-isopropylmalate + CoA + H(+) [RHEA:21524]
Step 2 of 4: 3-isopropylmalate dehydratase (EC 4.2.1.33). Genes: leuD (CQ394_16800, A0A2A7MDH9), leuC (CQ394_16805, A0A2A7MEQ6)
  (2R,3S)-3-isopropylmalate = (2S)-2-isopropylmalate [RHEA:32287]
Step 3 of 4: 3-isopropylmalate dehydrogenase (EC 1.1.1.85). Genes: leuB (CQ394_16795, A0A2A7MD61)
  (2R,3S)-3-isopropylmalate + NAD(+) = 4-methyl-2-oxopentanoate + CO2 + NADH [RHEA:32271]
Step 4 of 4: branched-chain-amino-acid transaminase (EC 2.6.1.42). Genes: CQ394_09525 (A0A2A7MK49)
  L-valine + 2-oxoglutarate = 3-methyl-2-oxobutanoate + L-glutamate [RHEA:24813]
  L-isoleucine + 2-oxoglutarate = (S)-3-methyl-2-oxopentanoate + L-glutamate [RHEA:24801]
  L-leucine + 2-oxoglutarate = 4-methyl-2-oxopentanoate + L-glutamate [RHEA:18321]
